Gut microbiome atlas model msp_1546: Ubiquinone and other terpenoid-quinone biosynthesis
Organism: Muribaculaceae bacterium sp4 (metagenomic species pangenome msp_1546)
15 reactions.
The model file names no subsystems; reactions are grouped by the subsystem or pathway that their identifiers have in BiGG, VMH, KEGG or MetaCyc, so a group may be only a fragment of its pathway.

1. L-Tyrosine:2-oxoglutarate aminotransferase (rxn00527), EC 2.6.1.1, 2.6.1.1, 2.6.1.9, 2.6.1.5, 2.6.1.57, 2.6.1.9
   2-Oxoglutarate + L-Tyrosine <=> L-Glutamate + p-hydroxyphenylpyruvate  (cytosol)

2. Chorismate hydroxymutase (rxn01258), EC 5.4.4.2, 5.4.99.6
   Chorismate <=> Isochorismate  (cytosol)

3. 2-succinyl-5-enolpyruvyl-6-hydroxy-3-cyclohexene-1-carboxylate (rxn11702), EC 2.2.1.9
   2-Oxoglutarate + H+ + Isochorismate => CO2 + 2-Succinyl-5-enolpyruvyl-6-hydroxy-3-cyclohexene-1-carboxylate  (cytosol)

4. 2-succinyl-6-hydroxy-2,4-cyclohexadiene-1-carboxylate synthase (rxn11703), EC 4.2.99.20
   2-Succinyl-5-enolpyruvyl-6-hydroxy-3-cyclohexene-1-carboxylate => Pyruvate + SHCHC  (cytosol)

5. O-succinylbenzoate-CoA synthase (rxn02832), EC 4.2.1.-, 4.2.1.113
   SHCHC => H2O + Succinylbenzoate  (cytosol)

6. O-Succinylbenzoate:CoA ligase (AMP-forming) (rxn02831), EC 6.2.1.26
   ATP + CoA + H+ + Succinylbenzoate => PPi + AMP + Succinylbenzoyl-CoA  (cytosol)

7. rxn05024, EC 4.1.3.36
   H+ + Succinylbenzoyl-CoA => H2O + 1,4-Dihydroxy-2-naphthoyl-CoA  (cytosol)

8. 2-octaprenyl-6-hydroxyphenol methylase (rxn03395), EC 2.1.1.64
   S-Adenosyl-L-methionine + 2-Octaprenyl-6-hydroxyphenol => S-Adenosyl-homocysteine + H+ + 2-Octaprenyl-6-methoxyphenol  (cytosol)

9. 3-demethylubiquinone-9 3-o-methyltransferase (rxn11946), EC 2.1.1.64
   S-Adenosyl-L-methionine + 2-Octaprenyl-3-methyl-5-hydroxy-6-methoxy-1,4-benzoquinone <=> S-Adenosyl-homocysteine + Ubiquinone-8  (cytosol)

10. S-adenosyl-L-methionine:3-polyprenylcatechol 1-O-methyltransferase (rxn14029), EC 2.1.1.-
   S-Adenosyl-L-methionine + 3-Polyprenylcatechol <=> S-Adenosyl-homocysteine + 2-Polyprenyl-6-methoxyphenol  (cytosol)

11. rxn03397, EC 2.1.1.-
   S-Adenosyl-L-methionine + 2-Octaprenyl-6-methoxy-1,4-benzoquinone => S-Adenosyl-homocysteine + H+ + 2-Octaprenyl-3-methyl-6-methoxy-1,4-benzoquinone  (cytosol)

12. rxn04673, EC 2.5.1.-
   1-4-Dihydroxy-2-naphthoate + Phytyl diphosphate => CO2 + PPi + H+ + Demethylphylloquinone  (cytosol)

13. rxn04674, EC 2.1.1.-
   S-Adenosyl-L-methionine + Demethylphylloquinone => S-Adenosyl-homocysteine + H+ + Vitamin K1  (cytosol)

14. s-adenosylmethione:2-demethylmenaquinol methyltransferase (rxn06831), EC 2.1.1.-
   S-Adenosyl-L-methionine + H+ + 2dmmq7 => S-Adenosyl-homocysteine + mql7  (cytosol)

15. rxn07332, EC 2.1.1.-, 2.1.1.295
   S-Adenosyl-L-methionine + 2-Methyl-6-phytylquinol => S-Adenosyl-homocysteine + H+ + 2,3-Dimethyl-5-phytylquinol  (cytosol)